NAD Metabolism in Actinobacillus succinogenes 130Z
Subsystem of EMBL GEMs Actinobacillus succinogenes 130Z, a genome-scale metabolic model of Actinobacillus succinogenes 130Z. It holds 4 reactions and 2 genes.
The model file names no subsystems; reactions are grouped by the subsystem or pathway that their identifiers have in BiGG, VMH, KEGG or MetaCyc, so a group may be only a fragment of its pathway.

1. Nicotinate-mononucleotide adenylyltransferase, EC 6.3.5.1
   ATP + Deamino-NAD+ + L-Glutamine + H2O -> AMP + L-Glutamate + H+ + NAD+ + Diphosphate  (cytosol)
   Genes: WP_012072393.1

2. Nicotinamide ribonucleotide phosphohydrolase, EC 3.1.3.5
   H2O + NMN -> Phosphate + N Ribosylnicotinamide C11H15N2O5  (cytosol)
   Genes: WP_012073296.1

3. Nucleotide phosphatase, EC 2.4.2.1
   H+ + Nicotinate + Alpha-D-Ribose 1-phosphate -> Phosphate + Nicotinate D-ribonucleoside  (cytosol)

4. Nicotinate D-ribonucleotide synthase (ATP), EC 2.7.1.173
   ATP + Nicotinate D-ribonucleoside -> ADP + H+ + Nicotinate D-ribonucleotide  (cytosol)
   Genes: WP_012073296.1